Organism: Pseudobutyrivibrio ruminis. Proteins placed by automatic annotation (unreviewed entries).

Sub-pathway: CTP from cytidine
Step 1 of 3: uridine/cytidine kinase (EC 2.7.1.48). Genes: udk (SAMN02910377_02310, A0A1H7LBJ2)
  uridine + ATP = UMP + ADP + H(+) [RHEA:16825]
  cytidine + ATP = CMP + ADP + H(+) [RHEA:24674]
Step 1 of 3: uridine/cytidine kinase (EC 2.7.1.48). Genes: udk (CSX00_11245, A0A2G3E8I0)
  cytidine + ATP = CMP + ADP + H(+) [RHEA:24674]
  uridine + ATP = UMP + ADP + H(+) [RHEA:16825]

Pathway: CTP biosynthesis via salvage pathway (pyrimidine metabolism) in Pseudobutyrivibrio ruminis.
